One subsystem of AGORA2 Paeniclostridium sordellii W10, a genome-scale metabolic model of Paeniclostridium sordellii W10, version 2.01: 6 reactions and 9 genes.
Reactions are grouped by the subsystem they have in other AGORA2 strains.

1. UTP-Glucose-1-Phosphate Uridylyltransferase, EC 2.7.7.9
   D-Glucose 1-phosphate + H+ + UTP <-> Diphosphate + UDPglucose  (cytoplasm)
   Genes: Paeniclostridium_sordellii_W10__.RAST.CDS.2494 or Paeniclostridium_sordellii_W10__.RAST.CDS.3634

2. UDPglucose 4-Epimerase, EC 5.1.3.2
   UDPglucose <-> UDP-D-galactose(2-)  (cytoplasm)
   Genes: Paeniclostridium_sordellii_W10__.RAST.CDS.3568 or Paeniclostridium_sordellii_W10__.RAST.CDS.2495

3. Galactose-1-Phosphate Uridylyltransferase, EC 2.7.7.10, 2.7.7.64
   D-galactopyranose 1-phosphate + H+ + UTP <-> Diphosphate + UDP-D-galactose(2-)  (cytoplasm)
   Genes: Paeniclostridium_sordellii_W10__.RAST.CDS.2997 or Paeniclostridium_sordellii_W10__.RAST.CDS.2074

4. b-galactosidase, EC 3.2.1.23
   H2O + Lactose -> D-Galactose + D-glucose  (cytoplasm)
   Genes: Paeniclostridium_sordellii_W10__.RAST.CDS.701

5. Galactokinase, EC 2.7.1.6
   ATP + D-Galactose -> ADP + D-galactopyranose 1-phosphate + H+  (cytoplasm)
   Genes: Paeniclostridium_sordellii_W10__.RAST.CDS.2073

6. Tagatose-bisphosphate aldolase, EC 4.1.2.40
   D-Tagatose 1,6-biphosphate <-> Dihydroxyacetone phosphate + Glyceraldehyde 3-phosphate  (cytoplasm)
   Genes: Paeniclostridium_sordellii_W10__.RAST.CDS.459

Subsystem: Galactose metabolism